Clusters of the STRING functional association network
Organism: Cryptococcus deuterogattii R265
Each line gives the genes, then the name.

CNBG_0193, CNBG_1403, CNBG_1780, CNBG_2250, CNBG_2718, CNBG_2758, CNBG_2610, CNBG_1792, CNBG_2167, CNBG_3140, CNBG_3225, CNBG_3538, CNBG_3558, CNBG_2862, CNBG_4124, CNBG_3317, CNBG_3467, CNBG_3492, CNBG_4597, CNBG_4992, CNBG_0444, CNBG_0704, CNBG_0909, CNBG_0949, CNBG_2419, CNBG_3084, CNBG_0261, CNBG_2476, CNBG_2811, CNBG_5186, CNBG_9352, CNBG_9437, CNBG_9268 -> Organellar ribosome
CNBG_0193, CNBG_1403, CNBG_1780, CNBG_2250, CNBG_2718, CNBG_2758, CNBG_2610, CNBG_1792, CNBG_2167, CNBG_3140, CNBG_3225, CNBG_3538, CNBG_3558, CNBG_4124, CNBG_3467, CNBG_3492, CNBG_4597, CNBG_4992, CNBG_0444, CNBG_0909, CNBG_0949, CNBG_2419, CNBG_3084, CNBG_2811, CNBG_5186, CNBG_9352, CNBG_9437, CNBG_9268 -> Organellar small ribosomal subunit, and Organellar large ribosomal subunit
CNBG_0193, CNBG_1403, CNBG_1780, CNBG_2250, CNBG_2718, CNBG_2758, CNBG_2610, CNBG_3140, CNBG_3225, CNBG_3538, CNBG_3558, CNBG_3467, CNBG_3492, CNBG_4597, CNBG_4992, CNBG_0444, CNBG_0909, CNBG_0949, CNBG_2811, CNBG_5186, CNBG_9352, CNBG_9437, CNBG_9268 -> Organellar ribosome
CNBG_0193, CNBG_1403, CNBG_1780, CNBG_2250, CNBG_2718, CNBG_3140, CNBG_3225, CNBG_4992, CNBG_0909, CNBG_5186, CNBG_9352, CNBG_9437, CNBG_9268 -> Organellar small ribosomal subunit
CNBG_1780, CNBG_2718, CNBG_3225, CNBG_0909, CNBG_5186, CNBG_9352, CNBG_9268 -> Organellar small ribosomal subunit, and Mitochondrial ribosomal protein L51 / S25 / CI-B8 domain
CNBG_0193, CNBG_1403, CNBG_2250, CNBG_3140, CNBG_4992, CNBG_9437 -> Organellar small ribosomal subunit
CNBG_2758, CNBG_3467, CNBG_3492, CNBG_4597, CNBG_0444, CNBG_0949 -> Organellar large ribosomal subunit
CNBG_1792, CNBG_2167, CNBG_4124, CNBG_2419, CNBG_3084 -> Mixed, incl. Ribosomal protein S19/S15, and Mitochondrial translational initiation
CNBG_0447, CNBG_1162, CNBG_4069, CNBG_4373, CNBG_3612, CNBG_4858, CNBG_5132, CNBG_3269, CNBG_1536, CNBG_4621, CNBG_9651, CNBG_9621 -> Cellular response to osmotic stress, and MAPK1 (ERK2) activation
CNBG_0178, CNBG_0095, CNBG_0888, CNBG_1528, CNBG_2333, CNBG_1382, CNBG_1772, CNBG_2978, CNBG_3567, CNBG_4066, CNBG_5293, CNBG_5285, CNBG_5502, CNBG_6167, CNBG_1354, CNBG_1584, CNBG_2864, TSF1, CNBG_3489, CNBG_5189, CNBG_2336, CNBG_3571, CNBG_3990, CNBG_3795, CNBG_3850, CNBG_9517 -> Organellar large ribosomal subunit, and Translation elongation factor activity
CNBG_0178, CNBG_0095, CNBG_0888, CNBG_1528, CNBG_2333, CNBG_1382, CNBG_2978, CNBG_4066, CNBG_5293, CNBG_5285, CNBG_6167, CNBG_1584, CNBG_2864, CNBG_3489, CNBG_5189, CNBG_2336, CNBG_3571, CNBG_3990, CNBG_3795, CNBG_3850 -> Organellar large ribosomal subunit, and 5S rRNA binding
CNBG_0178, CNBG_0095, CNBG_1528, CNBG_1382, CNBG_4066, CNBG_2864, CNBG_3489, CNBG_5189, CNBG_2336, CNBG_3990, CNBG_3795 -> Organellar large ribosomal subunit
CNBG_1528, CNBG_1382, CNBG_4066, CNBG_5189, CNBG_2336, CNBG_3990 -> Organellar large ribosomal subunit
CNBG_1162, CNBG_4069, CNBG_4373, CNBG_3269, CNBG_4621, CNBG_9651, CNBG_9621 -> MAPK1 (ERK2) activation, and MAP kinase kinase kinase activity
CNBG_0888, CNBG_2333, CNBG_2978, CNBG_3571, CNBG_3850 -> Mixed, incl. 5S rRNA binding, and Zinc-binding ribosomal protein
CNBG_2153, CNBG_1877, CNBG_3113, CNBG_3315, CNBG_0149, CNBG_9085 -> Mixed, incl. C-terminal region of MMR_HSR1 domain, and HEAT repeat associated with sister chromatid cohesion
CNBG_0292, CNBG_2310, CNBG_4166, CNBG_4241, CNBG_5541 -> Protein initiator methionine removal, and Response to zinc ion starvation
NOP7, CNBG_0078, CNBG_0708, CNBG_0758, CNBG_0803, CNBG_0963, CNBG_1063, CNBG_0127, CNBG_1095, CNBG_1290, CNBG_1788, CNBG_2018, CNBG_2225, CNBG_1402, CNBG_2510, CNBG_2753, CNBG_3383, CNBG_3695, CNBG_4089, CNBG_3802, CNBG_3847, CNBG_3872, CNBG_3292, CNBG_3337, CNBG_4388, CNBG_3954, CNBG_3642, CNBG_4390, CNBG_4201, CNBG_3841, CNBG_4910, YTM1, CNBG_5163, CNBG_4995, CNBG_5408, CNBG_5583, ERB1, CNBG_5995, CNBG_6122, CNBG_0009, CNBG_0189, CNBG_0449, CNBG_2299, CNBG_3319, CNBG_3589, CNBG_5514, CNBG_6084, SPB1, CNBG_0541, CNBG_2686, CNBG_4246, CNBG_4746, CNBG_4836, CNBG_4991, CNBG_9597, CNBG_9567 -> Preribosome, large subunit precursor, and Maturation of LSU-rRNA
NOP7, CNBG_0078, CNBG_0758, CNBG_0803, CNBG_1063, CNBG_0127, CNBG_1095, CNBG_1788, CNBG_2018, CNBG_2225, CNBG_1402, CNBG_2753, CNBG_3383, CNBG_3695, CNBG_4089, CNBG_3847, CNBG_3337, CNBG_4388, CNBG_3954, CNBG_4390, YTM1, CNBG_5163, CNBG_4995, CNBG_5408, CNBG_5583, ERB1, CNBG_0009, CNBG_0189, CNBG_2299, CNBG_3319, CNBG_3589, SPB1, CNBG_0541, CNBG_4836, CNBG_9597 -> Preribosome, large subunit precursor, and Maturation of LSU-rRNA
NOP7, CNBG_0078, CNBG_0758, CNBG_0803, CNBG_0127, CNBG_1788, CNBG_2018, CNBG_2225, CNBG_1402, CNBG_2753, CNBG_3383, CNBG_3695, CNBG_4089, CNBG_3337, CNBG_3954, CNBG_4390, YTM1, CNBG_5163, CNBG_4995, CNBG_5408, CNBG_5583, ERB1, CNBG_0009, CNBG_0189, CNBG_2299, CNBG_3319, CNBG_3589, SPB1, CNBG_0541, CNBG_9597 -> Preribosome, large subunit precursor, and Maturation of LSU-rRNA
NOP7, CNBG_0803, CNBG_0127, CNBG_1788, CNBG_2018, CNBG_2753, CNBG_3383, CNBG_3695, CNBG_4089, CNBG_3337, CNBG_4390, YTM1, CNBG_4995, CNBG_5408, CNBG_5583, ERB1, CNBG_0009, CNBG_0189, CNBG_2299, CNBG_3319, CNBG_3589 -> Preribosome, large subunit precursor, and TRASH domain
NOP7, CNBG_0803, CNBG_0127, CNBG_2018, CNBG_2753, CNBG_4089, CNBG_3337, CNBG_4390, YTM1, CNBG_4995, CNBG_5408, ERB1, CNBG_0009, CNBG_0189, CNBG_2299, CNBG_3589 -> Preribosome, large subunit precursor, and TRASH domain
NOP7, CNBG_0127, CNBG_2018, CNBG_3337, YTM1, CNBG_4995, CNBG_5408, ERB1, CNBG_0009, CNBG_0189, CNBG_3589 -> Ribosome biogenesis, and TRASH domain
NOP7, CNBG_3337, YTM1, CNBG_4995, ERB1, CNBG_0189 -> Mixed, incl. PeBoW complex, and TRASH domain
CNBG_0127, CNBG_2018, CNBG_5408, CNBG_0009, CNBG_3589 -> Mixed, incl. Ribosomal protein L1-like, and rRNA (cytosine) methyltransferase activity
CNBG_0078, CNBG_0758, CNBG_1402, CNBG_5163, SPB1 -> Mixed, incl. 5S rRNA binding, and Translation repressor activity
CNBG_0708, CNBG_0963, CNBG_2510, CNBG_3802, CNBG_3872, CNBG_3292, CNBG_3642, CNBG_4201, CNBG_3841, CNBG_4910, CNBG_5995, CNBG_6122, CNBG_0449, CNBG_2686, CNBG_4746, CNBG_4991, CNBG_9567 -> Mixed, incl. DEAD/DEAH box helicase domain, and Armadillo-type fold
CNBG_0708, CNBG_2510, CNBG_3872, CNBG_4910, CNBG_2686 -> CBF/Mak21 family, and ATP-dependent RNA helicase DEAD-box, conserved site
CNBG_0963, CNBG_3841, CNBG_0449, CNBG_4746, CNBG_4991, CNBG_9567 -> Mixed, incl. Chromo domain, and Histone-binding protein RBBP4 or subunit C of CAF1 complex
CNBG_0080, CNBG_0375, CNBG_4096, CNBG_4125, CNBG_9248 -> Mixed, incl. Protein kinase C activity, and Nuclear Receptor transcription pathway
CNBG_0668, CNBG_0773, CNBG_2823, CNBG_3118, CNBG_3688, CNBG_3809, CNBG_3834, CNBG_6123, CNBG_5937, CNBG_6062, TIF6, CNBG_6029, CNBG_4666, CNBG_5856, CNBG_9187 -> Mixed, incl. Ribosome localization, and NLE (NUC135) domain
CNBG_2823, CNBG_3688, CNBG_3834, CNBG_5937, CNBG_5856 -> Ribosomal large subunit export from nucleus
CNBG_3118, CNBG_3809, CNBG_6123, TIF6, CNBG_4666 -> Ribosomal large subunit binding, and Circularly permuted (CP)-type guanine nucleotide-binding (G) domain
CNBG_0008, CNBG_0048, CNBG_0465, CNBG_1090, CNBG_0392, CNBG_1205, CNBG_1315, CNBG_1588, CNBG_1733, CNBG_2173, CNBG_2258, CNBG_2458, CNBG_2345, CNBG_2380, CNBG_2683, CNBG_2655, CNBG_2895, CNBG_2102, CNBG_3238, CNBG_3268, CNBG_4139, CNBG_4543, CNBG_4151, CNBG_5093, CNBG_5418, CNBG_5433, CNBG_5638, CNBG_5758, CNBG_5985, CNBG_6203, CNBG_6025, CNBG_5672, CNBG_5932, CNBG_6177, CNBG_0614, CNBG_0709, CNBG_0714, CNBG_0729, CNBG_1094, CNBG_3738, CNBG_4589, NAT10, CNBG_5089, CNBG_5349, CNBG_5404, CNBG_6129, CNBG_0366, CNBG_1076, CNBG_1156, CNBG_2006, CNBG_3256, CNBG_4301, CNBG_5306, CNBG_5611, CNBG_5951, CNBG_9383, CNBG_9142 -> Small-subunit processome, and Exosome (RNase complex)
CNBG_0008, CNBG_0048, CNBG_0392, CNBG_1205, CNBG_1315, CNBG_1588, CNBG_2173, CNBG_2458, CNBG_2345, CNBG_2380, CNBG_2683, CNBG_2655, CNBG_2895, CNBG_2102, CNBG_3268, CNBG_4139, CNBG_4543, CNBG_4151, CNBG_5093, CNBG_5418, CNBG_5433, CNBG_5638, CNBG_5758, CNBG_6203, CNBG_5932, CNBG_6177, CNBG_0714, CNBG_0729, CNBG_1094, CNBG_3738, CNBG_4589, NAT10, CNBG_5089, CNBG_5349, CNBG_5404, CNBG_6129, CNBG_1076, CNBG_1156, CNBG_2006, CNBG_3256, CNBG_4301, CNBG_5306, CNBG_5611, CNBG_9383, CNBG_9142 -> Small-subunit processome, and Endonucleolytic cleavage in 5-ETS of tricistronic rRNA transcript (SSU-rRNA, 5.8S rRNA, LSU-rRNA)
CNBG_0008, CNBG_0048, CNBG_1588, CNBG_2173, CNBG_2458, CNBG_2345, CNBG_2683, CNBG_2655, CNBG_2102, CNBG_4151, CNBG_5418, CNBG_5433, CNBG_5638, CNBG_5758, CNBG_6177, CNBG_0714, CNBG_0729, CNBG_3738, CNBG_4589, NAT10, CNBG_5349, CNBG_5404, CNBG_1076, CNBG_1156, CNBG_3256, CNBG_4301, CNBG_9383 -> Small-subunit processome
CNBG_0008, CNBG_0048, CNBG_2458, CNBG_2345, CNBG_2683, CNBG_2655, CNBG_2102, CNBG_4151, CNBG_5418, CNBG_5433, CNBG_5758, CNBG_6177, CNBG_0714, CNBG_0729, CNBG_4589, NAT10, CNBG_5404, CNBG_1076, CNBG_1156, CNBG_3256, CNBG_4301, CNBG_9383 -> 90S preribosome, and t-UTP complex
CNBG_0008, CNBG_0048, CNBG_2458, CNBG_2345, CNBG_2683, CNBG_2102, CNBG_4151, CNBG_5433, CNBG_6177, CNBG_0714, CNBG_0729, CNBG_4589, CNBG_5404, CNBG_1076, CNBG_1156, CNBG_4301, CNBG_9383 -> 90S preribosome
CNBG_0008, CNBG_0048, CNBG_2458, CNBG_2683, CNBG_5433, CNBG_6177, CNBG_0729, CNBG_4589, CNBG_1156, CNBG_4301, CNBG_9383 -> Pwp2p-containing subcomplex of 90S preribosome, and t-UTP complex
CNBG_2458, CNBG_5433, CNBG_6177, CNBG_4589, CNBG_9383 -> Pwp2p-containing subcomplex of 90S preribosome
